Pathway: mTOR signaling pathway - Delphinus delphis (saddleback dolphin)
KEGG pathway ddp04150
Organism: Delphinus delphis (saddleback dolphin) (Eukaryotes > Animals > Mammals > Artiodactyla)
Genes are placed on KEGG's reference pathway by orthology. The organism may not use every step.
Class: Environmental Information Processing > Signal transduction

Interactions and regulation (reference wiring, genes placed by orthology)
Key: -> activation, -| inhibition, => induced expression, =| repressed expression, --- binding, -+- dissociation, ..> indirect effect, -/- lost interaction, ... state change.
L-Leucine -| SESN2
SESN2 -| MIOS group (MIOS, WDR24, WDR59, SEC13)
MIOS group -| DEPDC5/NPRL2/NPRL3
DEPDC5/NPRL2/NPRL3 -| RRAGB/RRAGA
RRAGB/RRAGA --- RRAGC/RRAGD
L-Arginine -| CASTOR1
CASTOR1 -| MIOS group
CASTOR1 --- CASTOR2
SLC7A5 --- SLC3A2
AMP -> PRKAA1/PRKAA2
PRKAA1/PRKAA2 -> the complex of TSC1/TSC2 + TBC1D7 (phosphorylation)
PRKAA1/PRKAA2 -| MTOR (phosphorylation)
the complex of TSC1/TSC2 + TBC1D7 -| RHEB
RHEB -> MTOR
MTOR --- MLST8; TELO2; RPTOR; TTI1
MTOR -> CLIP1; GRB10/132418715 [GRB10]; LPIN1/LPIN2/LPIN3; RPS6KB1/RPS6KB2 (phosphorylation)
MTOR -| ULK1/ULK2; EIF4EBP1 (phosphorylation)
TELO2 --- TTI1
EIF4EBP1 -| EIF4E1B/EIF4E/EIF4E2
RPS6KB1/RPS6KB2 -> EIF4B; 132437361 [RP-S6e] (phosphorylation)
the complex of STK11 + STRADA/STRADB + CAB39L/CAB39 -> PRKAA1/PRKAA2 (phosphorylation)
SLC38A9 -> LAMTOR1 group (LAMTOR1, LAMTOR2, LAMTOR3, LAMTOR4)
LAMTOR1 group -> the complex of RRAGB/RRAGA + RRAGC/RRAGD
the complex of RRAGB/RRAGA + RRAGC/RRAGD -> MTOR
ATP6V1A group (ATP6V1A, ATP6V1B2, ATP6V1B1, ATP6V1C1, ATP6V1C2, ATP6V1D, ATP6V1E1, ATP6V1E2, ATP6V1F, ATP6V1G3, ATP6V1G1, ATP6V1G2, ATP6V1H) -> LAMTOR1 group
FNIP1/FNIP2 --- FLCN
the complex of FLCN + FNIP1/FNIP2 -> the complex of RRAGB/RRAGA + RRAGC/RRAGD
SKP2 -| RRAGB/RRAGA (ubiquitination)
RNF152 -| RRAGB/RRAGA (ubiquitination)
WNT1 group (WNT1, WNT2, WNT2B, WNT4, WNT5A, WNT5B, WNT6, WNT7A, WNT7B, WNT9B, WNT9A, WNT10A, WNT10B, WNT11, WNT16) -> the complex of FZD7 group (FZD7, FZD1, FZD2, FZD3, FZD4, FZD8, FZD5, FZD6, FZD10, FZD9) + LRP5/LRP6
the complex of FZD7 group + LRP5/LRP6 -> DVL2/DVL3/DVL1
DVL2/DVL3/DVL1 -| GSK3B
GSK3B -> the complex of TSC1/TSC2 + TBC1D7 (phosphorylation)
TNF -> TNFRSF1A
TNFRSF1A -> IKBKB
IKBKB -| the complex of TSC1/TSC2 + TBC1D7 (phosphorylation)
FZD7 group --- LRP5/LRP6
DDIT4 -> the complex of TSC1/TSC2 + TBC1D7
DEPTOR -| MTOR
PTEN -| Phosphatidylinositol-3,4,5-trisphosphate (phosphorylation)
Phosphatidylinositol-3,4,5-trisphosphate -> PDPK1
PDPK1 -> AKT3/AKT2/AKT1 (phosphorylation)
AKT3/AKT2/AKT1 -> CHUK
AKT3/AKT2/AKT1 -| AKT1S1; the complex of TSC1/TSC2 + TBC1D7 (phosphorylation)
AKT1S1 -| RPTOR; MTOR
CHUK -> MTOR (phosphorylation)
MTOR --- RICTOR
MTOR -> RHOA; PRKCA/PRKCB/PRKCG; SGK1 (phosphorylation)
RICTOR --- MAPKAP1; PRR5L/PRR5
IGF1/INS -> IGF1R/INSR
IGF1R/INSR -> GRB2; IRS1
GRB2 -> SOS2/SOS1/132422317 [SOS]
SOS2/SOS1/132422317 [SOS] -> HRAS group (HRAS, KRAS, NRAS, 132422776 [HRAS])
HRAS group -> BRAF/RAF1
BRAF/RAF1 -> MAP2K1/MAP2K2 (phosphorylation)
MAP2K1/MAP2K2 -> MAPK1/MAPK3 (phosphorylation)
MAPK1/MAPK3 -> RPS6KA3 group (RPS6KA3, RPS6KA6, RPS6KA1, RPS6KA2) (phosphorylation)
MAPK1/MAPK3 -| the complex of TSC1/TSC2 + TBC1D7 (phosphorylation)
RPS6KA3 group -| the complex of TSC1/TSC2 + TBC1D7 (phosphorylation)
IRS1 -> PIK3CA group (PIK3CA, PIK3CB, PIK3CD, PIK3R3, PIK3R2, PIK3R1) (phosphorylation)
PIK3CA group -> Phosphatidylinositol-3,4,5-trisphosphate
PIK3CA group -> MTOR (phosphorylation)
GRB10/132418715 [GRB10] -| IGF1R/INSR
RPS6KB1/RPS6KB2 -| IRS1 (phosphorylation)

Genes
WNT2 (132430712): wingless-type MMTV integration site family, member 2 [K00182]
WNT2B (132435237): wingless-type MMTV integration site family, member 2 [K00182]
WNT4 (132414199): wingless-type MMTV integration site family, member 4 [K00408]
WNT5A (132432392): wingless-type MMTV integration site family, member 5 [K00444]
WNT5B (132434370): wingless-type MMTV integration site family, member 5 [K00444]
WNT6 (132428005): wingless-type MMTV integration site family, member 6 [K00445]
WNT7A (132431750): wingless-type MMTV integration site family, member 7 [K00572]
WNT7B (132433376): wingless-type MMTV integration site family, member 7 [K00572]
PIK3CA (132424916): (RefSeq) phosphatidylinositol 4,5-bisphosphate 3-kinase catalytic subunit alpha isoform [K00922; EC 2.7.1.153]
PIK3CB (132425021): (RefSeq) phosphatidylinositol 4,5-bisphosphate 3-kinase catalytic subunit beta isoform [K00922; EC 2.7.1.153]
PIK3CD (132426919): (RefSeq) phosphatidylinositol 4,5-bisphosphate 3-kinase catalytic subunit delta isoform [K00922; EC 2.7.1.153]
WNT9B (132414948): wingless-type MMTV integration site family, member 9 [K01064]
WNT9A (132421905): wingless-type MMTV integration site family, member 9 [K01064]
PTEN (132439179): (RefSeq) phosphatidylinositol 3,4,5-trisphosphate 3-phosphatase and dual-specificity protein phosphatase PTEN [K01110; EC 3.1.3.16, 3.1.3.48, 3.1.3.67]
WNT10A (132428004): wingless-type MMTV integration site family, member 10 [K01357]
WNT10B (132434516): wingless-type MMTV integration site family, member 10 [K01357]
WNT11 (132429058): wingless-type MMTV integration site family, member 11 [K01384]
WNT16 (132430720): wingless-type MMTV integration site family, member 16 [K01558]
ATP6V1H (132440434): V-type H+-transporting ATPase subunit H [K02144]
ATP6V1A (132424691): (RefSeq) V-type proton ATPase catalytic subunit A [K02145; EC 7.1.2.2]
ATP6V1B2 (132427528): V-type H+-transporting ATPase subunit B [K02147]
ATP6V1B1 (132435391): V-type H+-transporting ATPase subunit B [K02147]
ATP6V1C1 (132413197): V-type H+-transporting ATPase subunit C [K02148]
ATP6V1C2 (132435118): V-type H+-transporting ATPase subunit C [K02148]
ATP6V1D (132420189): V-type H+-transporting ATPase subunit D [K02149]
ATP6V1E1 (132433394): V-type H+-transporting ATPase subunit E [K02150]
ATP6V1E2 (132434928): V-type H+-transporting ATPase subunit E [K02150]
ATP6V1F (132430755): V-type H+-transporting ATPase subunit F [K02151]
ATP6V1G3 (132424982): V-type H+-transporting ATPase subunit G [K02152]
ATP6V1G1 (132427126): V-type H+-transporting ATPase subunit G [K02152]
ATP6V1G2 (132432633): V-type H+-transporting ATPase subunit G [K02152]
FZD2 (132415337): frizzled 2 [K02235]
FZD3 (132427581): frizzled 3 [K02329]
DVL2 (132414420): segment polarity protein dishevelled [K02353]
DVL3 (132424883): segment polarity protein dishevelled [K02353]
DVL1 (132426075): segment polarity protein dishevelled [K02353]
FZD4 (132429617): frizzled 4 [K02354]
FZD8 (132421088): frizzled 5/8 [K02375]
FZD5 (132428405): frizzled 5/8 [K02375]
FZD6 (132413199): frizzled 6 [K02376]
FZD7 (132428434): frizzled 1/7 [K02432]
FZD1 (132431052): frizzled 1/7 [K02432]
PIK3R3 (132420358): phosphoinositide-3-kinase regulatory subunit alpha/beta/delta [K02649]
PIK3R2 (132422912): phosphoinositide-3-kinase regulatory subunit alpha/beta/delta [K02649]
PIK3R1 (132423528): phosphoinositide-3-kinase regulatory subunit alpha/beta/delta [K02649]
PRKCA (132414178): (RefSeq) protein kinase C alpha type [K02677; EC 2.7.11.13]
132422776: GTPase HRas [K02833]
HRAS (132430204): GTPase HRas [K02833]
FZD10 (132436440): frizzled 9/10 [K02842]
FZD9 (132438855): frizzled 9/10 [K02842]
132437361: small ribosomal subunit protein eS6-like [K02991]
LRP5 (132430143): low density lipoprotein receptor-related protein 5/6 [K03068]
LRP6 (132433503): low density lipoprotein receptor-related protein 5/6 [K03068]
GSK3B (132424716): (RefSeq) glycogen synthase kinase-3 beta isoform X1 [K03083; EC 2.7.11.26]
SOS2 (132420292): son of sevenless [K03099]
132422317: son of sevenless [K03099]
SOS1 (132434967): son of sevenless [K03099]
TNF (132431776): tumor necrosis factor [K03156]
TNFRSF1A (132433434): tumor necrosis factor receptor superfamily member 1A isoform X1 [K03158]
WNT1 (132434517): wingless-type MMTV integration site family, member 1 [K03209]
EIF4B (132433710): translation initiation factor 4B [K03258]
EIF4E1B (132422360): translation initiation factor 4E [K03259]
EIF4E (132425752): translation initiation factor 4E [K03259]
EIF4E2 (132428299): translation initiation factor 4E [K03259]
SKP2 (132423632): F-box and leucine-rich repeat protein 1 (S-phase kinase-associated protein 2) [K03875]
GRB2 (132414414): growth factor receptor-bound protein 2 [K04364]
BRAF (132431249): (RefSeq) serine/threonine-protein kinase B-raf isoform X1 [K04365; EC 2.7.11.1]
RAF1 (132432526): (RefSeq) RAF proto-oncogene serine/threonine-protein kinase [K04366; EC 2.7.11.1]
MAP2K1 (132420885): (RefSeq) dual specificity mitogen-activated protein kinase kinase 1 [K04368; EC 2.7.12.2]
MAP2K2 (132422634): (RefSeq) dual specificity mitogen-activated protein kinase kinase 2 [K04369; EC 2.7.12.2]
LAMTOR3 (132425763): ragulator complex protein LAMTOR3 [K04370]
MAPK1 (132436061): (RefSeq) mitogen-activated protein kinase 1 isoform X1 [K04371; EC 2.7.11.24]
MAPK3 (132438124): (RefSeq) mitogen-activated protein kinase 3 [K04371; EC 2.7.11.24]
RPS6KA3 (132418399): (RefSeq) ribosomal protein S6 kinase alpha-3 isoform X2 [K04373; EC 2.7.11.1]
RPS6KA6 (132418555): (RefSeq) ribosomal protein S6 kinase alpha-6 [K04373; EC 2.7.11.1]
RPS6KA1 (132419258): (RefSeq) ribosomal protein S6 kinase alpha-1 [K04373; EC 2.7.11.1]
RPS6KA2 (132436790): (RefSeq) ribosomal protein S6 kinase alpha-2 isoform X1 [K04373; EC 2.7.11.1]
AKT3 (132414392): (RefSeq) RAC-gamma serine/threonine-protein kinase isoform X1 [K04456; EC 2.7.11.1]
AKT2 (132416502): (RefSeq) RAC-beta serine/threonine-protein kinase [K04456; EC 2.7.11.1]
AKT1 (132419946): (RefSeq) RAC-alpha serine/threonine-protein kinase isoform X1 [K04456; EC 2.7.11.1]
CHUK (132439705): (RefSeq) inhibitor of nuclear factor kappa-B kinase subunit alpha isoform X1 [K04467; EC 2.7.11.10]
RHOA (132432289): Ras homolog gene family, member A [K04513]
INS (132430174): insulin [K04526]
INSR (132422701): (RefSeq) insulin receptor isoform X1 [K04527; EC 2.7.10.1]
RPS6KB1 (132414081): (RefSeq) ribosomal protein S6 kinase beta-1 isoform X1 [K04688; EC 2.7.11.1]
RPS6KB2 (132430126): (RefSeq) ribosomal protein S6 kinase beta-2 isoform X1 [K04688; EC 2.7.11.1]
IGF1R (132420760): (RefSeq) insulin-like growth factor 1 receptor [K05087; EC 2.7.10.1]
IGF1 (132433994): insulin-like growth factor 1 [K05459]
PDPK1 (132437932): (RefSeq) 3-phosphoinositide-dependent protein kinase 1 isoform X1 [K06276; EC 2.7.11.1]
SLC3A2 (132430007): solute carrier family 3, member 2 [K06519]
PRKAA1 (132423612): (RefSeq) 5'-AMP-activated protein kinase catalytic subunit alpha-1 isoform X1 [K07198; EC 2.7.11.31]
PRKAA2 (132432404): (RefSeq) 5'-AMP-activated protein kinase catalytic subunit alpha-2 isoform X1 [K07198; EC 2.7.11.31]
MTOR (132427114): (RefSeq) serine/threonine-protein kinase mTOR [K07203; EC 2.7.11.1]
RPTOR (132414987): regulatory associated protein of mTOR [K07204]
EIF4EBP1 (132417685): eukaryotic translation initiation factor 4E binding protein 1 [K07205]
TSC1 (132426972): tuberous sclerosis 1 [K07206]
TSC2 (132437916): tuberous sclerosis 2 [K07207]
RHEB (132431313): Ras homolog enriched in brain [K07208]
IKBKB (132417621): (RefSeq) inhibitor of nuclear factor kappa-B kinase subunit beta isoform X1 [K07209; EC 2.7.11.10]
STK11 (132422549): (RefSeq) serine/threonine-protein kinase STK11 isoform X1 [K07298; EC 2.7.11.1]
KRAS (132433553): GTPase KRas [K07827]
NRAS (132435506): GTPase NRas [K07828]
MLST8 (132437922): target of rapamycin complex subunit LST8 [K08266]
RICTOR (132423619): rapamycin-insensitive companion of mTOR [K08267]
ULK2 (132414772): (RefSeq) serine/threonine-protein kinase ULK2 [K08269; EC 2.7.11.1]
DDIT4 (132439951): DNA-damage-inducible transcript 4 [K08270]
STRADA (132414844): STE20-related kinase adapter protein alpha [K08271]
CAB39L (132413909): calcium binding protein 39 [K08272]
CAB39 (132428313): calcium binding protein 39 [K08272]
FLCN (132415079): folliculin [K09594]
CLIP1 (132435850): (RefSeq) LOW QUALITY PROTEIN: CAP-Gly domain-containing linker protein 1 [K10421]
TELO2 (132437888): (RefSeq) telomere length regulation protein TEL2 homolog [K11137]
SGK1 (132436908): (RefSeq) serine/threonine-protein kinase Sgk1 isoform X1 [K13302; EC 2.7.11.1]
SLC7A5 (132417093): solute carrier family 7 (L-type amino acid transporter), member 5 [K13780]
SEC13 (132432511): protein transport protein SEC13 [K14004]
SLC38A9 (132423575): solute carrier family 38 (sodium-coupled neutral amino acid transporter), member 9 [K14995]
RNF152 (132436321): (RefSeq) E3 ubiquitin-protein ligase RNF152 [K15705; EC 2.3.2.27]
LPIN1 (132435113): (RefSeq) phosphatidate phosphatase LPIN1 [K15728; EC 3.1.3.4]
LPIN2 (132435735): (RefSeq) phosphatidate phosphatase LPIN2 [K15728; EC 3.1.3.4]
LPIN3 (132437543): (RefSeq) phosphatidate phosphatase LPIN3 isoform X1 [K15728; EC 3.1.3.4]
IRS1 (132428330): insulin receptor substrate 1 [K16172]
AKT1S1 (132416766): proline-rich AKT1 substrate 1 [K16184]
RRAGB (132418842): Ras-related GTP-binding protein A/B [K16185]
RRAGA (132427362): Ras-related GTP-binding protein A/B [K16185]
RRAGC (132430323): Ras-related GTP-binding protein C/D [K16186]
RRAGD (132437059): Ras-related GTP-binding protein C/D [K16186]
STRADB (132428437): STE20-related kinase adapter protein beta [K17532]
PRKCB (132438084): (RefSeq) protein kinase C beta type isoform X1 [K19662; EC 2.7.11.13]
PRKCG (132416660): (RefSeq) protein kinase C gamma type [K19663; EC 2.7.11.13]
132418715: growth factor receptor-bound protein 10 [K20064]
GRB10 (132430848): growth factor receptor-bound protein 10 [K20064]
SESN2 (132428996): sestrin 2 [K20394]
TBC1D7 (132432821): TBC1 domain family member 7 [K20396]
LAMTOR1 (132429709): ragulator complex protein LAMTOR1 [K20397]
LAMTOR2 (132422964): ragulator complex protein LAMTOR2 [K20398]
LAMTOR4 (132438299): ragulator complex protein LAMTOR4 [K20399]
FNIP1 (132423310): folliculin-interacting protein 1 [K20400]
FNIP2 (132425708): folliculin-interacting protein 2 [K20401]
DEPTOR (132413237): DEP domain-containing mTOR-interacting protein [K20402]
TTI1 (132437561): (RefSeq) TELO2-interacting protein 1 homolog isoform X1 [K20403]
DEPDC5 (132436025): SEA/GATOR complex protein SEA1/DEPDC5 [K20404]
NPRL2 (132432328): nitrogen permease regulator 2 [K20405]
NPRL3 (132437846): nitrogen permease regulator 3 [K20406]
MIOS (132431022): SEA/GATOR complex protein SEA4/MIOS [K20407]
WDR24 (132437864): SEA/GATOR complex protein SEA2/WDR24 [K20408]
WDR59 (132417212): SEA/GATOR complex protein SEA3/WDR59 [K20409]
MAPKAP1 (132427067): target of rapamycin complex 2 subunit MAPKAP1/AVO1 [K20410]
PRR5L (132429175): proline-rich protein 5 [K20411]
PRR5 (132434146): proline-rich protein 5 [K20411]
ULK1 (132435800): (RefSeq) serine/threonine-protein kinase ULK1 [K21357; EC 2.7.11.1]
CASTOR1 (132435996): cytosolic arginine sensor for mTORC1 subunit 1 [K23080]
CASTOR2 (132438216): cytosolic arginine sensor for mTORC1 subunit 2 [K23081]
